Regulon: Kalax.0759s0011 targets (part 1 of 2)
Species: Kalanchoe marnieriana
Database: PlantRegMap
Method: promoter scan with the factor's binding motif, no further support

Genes with the motif in their promoter (2176):
Kalax.0911s0010, Kalax.0408s0046, Kalax.0276s0004, Kalax.0093s0051, Kalax.0044s0101, Kalax.0383s0027, Kalax.0407s0036, Kalax.0024s0033, Kalax.0450s0008, Kalax.0016s0147, Kalax.0164s0057, Kalax.0741s0011, Kalax.0030s0149, Kalax.0392s0020, Kalax.0099s0074, Kalax.0490s0022, Kalax.0051s0029, Kalax.0163s0030, Kalax.0403s0003, Kalax.0039s0066, Kalax.0013s0153, Kalax.0421s0048, Kalax.0040s0025, Kalax.0004s0175, Kalax.0012s0003,
Kalax.0100s0097, Kalax.0872s0015, Kalax.0914s0010, Kalax.0215s0004, Kalax.0036s0153, Kalax.0221s0013, Kalax.0377s0002, Kalax.0152s0012, Kalax.0044s0013, Kalax.0116s0004, Kalax.0218s0028, Kalax.0173s0014, Kalax.0338s0004, Kalax.0045s0097, Kalax.0053s0054, Kalax.0450s0026, Kalax.0004s0089, Kalax.0220s0019, Kalax.0054s0025, Kalax.0395s0025, Kalax.0833s0023, Kalax.0080s0004, Kalax.0858s0012, Kalax.0530s0020, Kalax.0026s0185,
Kalax.0670s0021, Kalax.0805s0012, Kalax.0011s0066, Kalax.0852s0012, Kalax.0409s0010, Kalax.0291s0003, Kalax.0426s0014, Kalax.1470s0003, Kalax.1216s0010, Kalax.0573s0009, Kalax.0016s0076, Kalax.0166s0065, Kalax.0370s0040, Kalax.0002s0017, Kalax.0334s0012, Kalax.0586s0011, Kalax.0658s0021, Kalax.0968s0005, Kalax.0095s0088, Kalax.0132s0041, Kalax.0006s0177, Kalax.0067s0095, Kalax.0017s0162, Kalax.0130s0056, Kalax.0008s0226,
Kalax.1325s0012, Kalax.0756s0004, Kalax.0451s0027, Kalax.0098s0063, Kalax.0165s0010, Kalax.0371s0036, Kalax.0210s0025, Kalax.0422s0003, Kalax.0501s0013, Kalax.0010s0004, Kalax.0803s0006, Kalax.0063s0139, Kalax.0010s0038, Kalax.0120s0035, Kalax.0177s0021, Kalax.0059s0065, Kalax.1035s0007, Kalax.1194s0010, Kalax.0408s0045, Kalax.0280s0016, Kalax.0017s0226, Kalax.0946s0002, Kalax.0180s0041, Kalax.0104s0008, Kalax.0136s0095,
Kalax.0449s0005, Kalax.0130s0038, Kalax.0015s0158, Kalax.1690s0001, Kalax.0097s0076, Kalax.0426s0016, Kalax.0089s0064, Kalax.0596s0031, Kalax.0066s0097, Kalax.0185s0053, Kalax.0633s0019, Kalax.0527s0015, Kalax.0280s0014, Kalax.0014s0168, Kalax.0636s0016, Kalax.0002s0019, Kalax.0043s0043, Kalax.0239s0008, Kalax.0513s0009, Kalax.0550s0028, Kalax.1068s0008, Kalax.0096s0063, Kalax.0130s0071, Kalax.0713s0013, Kalax.0568s0011,
Kalax.1143s0007, Kalax.0947s0001, Kalax.0463s0024, Kalax.0239s0025, Kalax.1440s0002, Kalax.0179s0083, Kalax.0005s0176, Kalax.0466s0003, Kalax.0622s0007, Kalax.0010s0180, Kalax.0673s0003, Kalax.0402s0004, Kalax.0205s0018, Kalax.0770s0008, Kalax.0002s0087, Kalax.0635s0018, Kalax.0735s0004, Kalax.0277s0019, Kalax.0404s0020, Kalax.0008s0082, Kalax.0200s0025, Kalax.0072s0075, Kalax.0147s0058, Kalax.0621s0012, Kalax.0292s0035,
Kalax.0807s0006, Kalax.0026s0069, Kalax.0338s0021, Kalax.0396s0018, Kalax.0953s0006, Kalax.0044s0159, Kalax.0375s0023, Kalax.0020s0119, Kalax.0424s0016, Kalax.0995s0013, Kalax.0105s0013, Kalax.0009s0283, Kalax.0050s0026, Kalax.0268s0026, Kalax.0090s0077, Kalax.0383s0032, Kalax.0159s0017, Kalax.0337s0004, Kalax.0505s0017, Kalax.0485s0010, Kalax.0483s0027, Kalax.0717s0004, Kalax.0573s0023, Kalax.1235s0007, Kalax.0847s0004,
Kalax.0598s0026, Kalax.0021s0114, Kalax.1015s0010, Kalax.0170s0067, Kalax.0297s0049, Kalax.0293s0025, Kalax.0672s0032, Kalax.0013s0242, Kalax.0992s0001, Kalax.1289s0002, Kalax.0027s0018, Kalax.0148s0048, Kalax.0549s0019, Kalax.0291s0025, Kalax.0262s0024, Kalax.0021s0135, Kalax.0004s0286, Kalax.0222s0035, Kalax.0036s0147, Kalax.0001s0056, Kalax.0034s0171, Kalax.0601s0025, Kalax.0371s0024, Kalax.0283s0039, Kalax.0014s0119,
Kalax.0326s0033, Kalax.0334s0023, Kalax.0296s0026, Kalax.0028s0152, Kalax.0022s0006, Kalax.0316s0047, Kalax.0040s0013, Kalax.0389s0016, Kalax.0017s0201, Kalax.0240s0034, Kalax.0756s0002, Kalax.0100s0040, Kalax.0033s0112, Kalax.0187s0018, Kalax.0013s0024, Kalax.0375s0031, Kalax.0372s0027, Kalax.0233s0003, Kalax.1028s0004, Kalax.0037s0095, Kalax.0164s0026, Kalax.0091s0116, Kalax.0009s0150, Kalax.1035s0006, Kalax.0036s0129,
Kalax.0825s0007, Kalax.0248s0064, Kalax.0035s0048, Kalax.0570s0008, Kalax.0339s0015, Kalax.0001s0236, Kalax.0506s0001, Kalax.0941s0002, Kalax.0110s0079, Kalax.0030s0148, Kalax.1212s0002, Kalax.0061s0145, Kalax.0013s0145, Kalax.0012s0044, Kalax.1386s0005, Kalax.0117s0061, Kalax.0036s0103, Kalax.0250s0021, Kalax.1059s0001, Kalax.0106s0027, Kalax.0776s0024, Kalax.0626s0012, Kalax.0114s0105, Kalax.0306s0037, Kalax.0493s0019,
Kalax.0248s0040, Kalax.0002s0213, Kalax.0040s0053, Kalax.0029s0025, Kalax.0060s0104, Kalax.0206s0002, Kalax.0144s0053, Kalax.0317s0043, Kalax.0446s0014, Kalax.0013s0059, Kalax.0369s0037, Kalax.0351s0054, Kalax.0043s0031, Kalax.0013s0147, Kalax.1039s0005, Kalax.0610s0002, Kalax.0920s0007, Kalax.0118s0051, Kalax.0334s0032, Kalax.1835s0002, Kalax.1047s0002, Kalax.0006s0041, Kalax.0152s0009, Kalax.0317s0018, Kalax.0591s0005,
Kalax.0296s0039, Kalax.0129s0047, Kalax.0020s0160, Kalax.0015s0113, Kalax.0089s0036, Kalax.0065s0102, Kalax.0038s0035, Kalax.0616s0002, Kalax.0280s0022, Kalax.0263s0010, Kalax.0090s0066, Kalax.0140s0053, Kalax.0174s0012, Kalax.0066s0009, Kalax.0229s0072, Kalax.0243s0028, Kalax.0136s0044, Kalax.0229s0073, Kalax.0459s0013, Kalax.0775s0003, Kalax.0011s0097, Kalax.0558s0007, Kalax.0004s0268, Kalax.0415s0004, Kalax.0987s0005,
Kalax.0014s0120, Kalax.0118s0058, Kalax.0179s0058, Kalax.0399s0039, Kalax.0147s0016, Kalax.0008s0194, Kalax.0056s0053, Kalax.0481s0024, Kalax.0086s0097, Kalax.0166s0038, Kalax.0878s0002, Kalax.0280s0039, Kalax.0165s0041, Kalax.0221s0003, Kalax.1454s0004, Kalax.0176s0056, Kalax.1616s0001, Kalax.0037s0123, Kalax.0434s0038, Kalax.0122s0046, Kalax.0182s0042, Kalax.0009s0023, Kalax.0280s0012, Kalax.0325s0027, Kalax.0721s0012,
Kalax.0094s0017, Kalax.0248s0035, Kalax.0682s0011, Kalax.0937s0001, Kalax.0166s0036, Kalax.0389s0023, Kalax.0048s0043, Kalax.0035s0096, Kalax.0570s0012, Kalax.0060s0100, Kalax.0442s0030, Kalax.0028s0060, Kalax.1306s0002, Kalax.0041s0025, Kalax.0272s0008, Kalax.0039s0018, Kalax.0383s0038, Kalax.0790s0002, Kalax.0010s0081, Kalax.0001s0207, Kalax.0355s0015, Kalax.0177s0073, Kalax.0307s0049, Kalax.0038s0107, Kalax.0169s0038,
Kalax.0002s0314, Kalax.0152s0093, Kalax.0013s0140, Kalax.1084s0002, Kalax.2765s0001, Kalax.0206s0046, Kalax.0011s0013, Kalax.0007s0005, Kalax.0050s0118, Kalax.0940s0001, Kalax.0038s0052, Kalax.0004s0271, Kalax.0061s0102, Kalax.0243s0008, Kalax.0289s0046, Kalax.0705s0014, Kalax.0082s0021, Kalax.0398s0036, Kalax.0006s0213, Kalax.0179s0012, Kalax.0497s0018, Kalax.0112s0040, Kalax.0027s0021, Kalax.0854s0019, Kalax.0094s0021,
Kalax.0861s0013, Kalax.0458s0015, Kalax.0200s0029, Kalax.0010s0144, Kalax.1064s0006, Kalax.0495s0024, Kalax.0235s0043, Kalax.0297s0006, Kalax.0380s0025, Kalax.1071s0004, Kalax.0087s0017, Kalax.1832s0002, Kalax.0073s0096, Kalax.0102s0077, Kalax.0072s0040, Kalax.0075s0018, Kalax.0003s0137, Kalax.0031s0012, Kalax.1537s0001, Kalax.0223s0006, Kalax.0573s0025, Kalax.0557s0007, Kalax.0248s0023, Kalax.0003s0006, Kalax.0199s0048,
Kalax.0060s0066, Kalax.0010s0170, Kalax.0044s0050, Kalax.0170s0036, Kalax.0391s0006, Kalax.1038s0004, Kalax.0451s0056, Kalax.0793s0010, Kalax.0008s0027, Kalax.0482s0009, Kalax.0149s0023, Kalax.0231s0023, Kalax.0121s0046, Kalax.1924s0001, Kalax.0186s0016, Kalax.0028s0104, Kalax.0063s0035, Kalax.0032s0119, Kalax.0016s0167, Kalax.0001s0260, Kalax.0287s0027, Kalax.1329s0006, Kalax.0140s0097, Kalax.0070s0033, Kalax.0231s0046,
Kalax.0122s0062, Kalax.0773s0012, Kalax.0060s0011, Kalax.0244s0002, Kalax.0126s0066, Kalax.0493s0030, Kalax.0383s0021, Kalax.0013s0129, Kalax.0415s0003, Kalax.1426s0004, Kalax.0045s0038, Kalax.0009s0221, Kalax.0254s0010, Kalax.0155s0002, Kalax.0258s0075, Kalax.0483s0001, Kalax.0153s0016, Kalax.0024s0153, Kalax.0519s0014, Kalax.0288s0035, Kalax.0594s0010, Kalax.0036s0162, Kalax.0678s0013, Kalax.0003s0206, Kalax.1006s0007,
Kalax.0869s0001, Kalax.0192s0023, Kalax.0284s0027, Kalax.0241s0037, Kalax.0768s0001, Kalax.0016s0125, Kalax.0163s0029, Kalax.0366s0034, Kalax.0181s0070, Kalax.0624s0010, Kalax.0573s0006, Kalax.1319s0005, Kalax.0359s0033, Kalax.1091s0004, Kalax.0189s0068, Kalax.0350s0012, Kalax.0409s0033, Kalax.1451s0002, Kalax.0164s0062, Kalax.1744s0001, Kalax.0663s0003, Kalax.0463s0019, Kalax.1182s0004, Kalax.1065s0009, Kalax.0033s0158,
Kalax.1343s0004, Kalax.0145s0054, Kalax.0093s0038, Kalax.0229s0061, Kalax.0648s0014, Kalax.0021s0132, Kalax.0712s0013, Kalax.0614s0014, Kalax.0593s0018, Kalax.0249s0022, Kalax.0102s0025, Kalax.0291s0030, Kalax.0234s0071, Kalax.0274s0005, Kalax.0282s0003, Kalax.0117s0002, Kalax.1129s0005, Kalax.0322s0019, Kalax.0018s0013, Kalax.0684s0008, Kalax.0209s0043, Kalax.0098s0015, Kalax.1590s0001, Kalax.0232s0026, Kalax.0269s0035,
Kalax.0192s0025, Kalax.0264s0027, Kalax.0018s0098, Kalax.0333s0010, Kalax.0682s0009, Kalax.0362s0018, Kalax.0011s0054, Kalax.0158s0067, Kalax.0691s0010, Kalax.0185s0034, Kalax.0227s0049, Kalax.0177s0054, Kalax.0297s0027, Kalax.0407s0030, Kalax.0720s0005, Kalax.0222s0025, Kalax.0033s0055, Kalax.0394s0025, Kalax.0127s0074, Kalax.0001s0055, Kalax.0217s0077, Kalax.0480s0019, Kalax.0203s0017, Kalax.0157s0051, Kalax.0196s0014,
Kalax.0080s0005, Kalax.0579s0002, Kalax.0069s0049, Kalax.0306s0019, Kalax.0250s0028, Kalax.0303s0044, Kalax.0262s0012, Kalax.0160s0029, Kalax.0233s0025, Kalax.1319s0004, Kalax.0644s0010, Kalax.0017s0152, Kalax.0162s0034, Kalax.0008s0124, Kalax.0275s0021, Kalax.0102s0027, Kalax.1400s0003, Kalax.0028s0109, Kalax.0849s0008, Kalax.0197s0017, Kalax.0629s0010, Kalax.0001s0057, Kalax.0171s0043, Kalax.0828s0005, Kalax.0393s0009,
Kalax.0366s0026, Kalax.0425s0036, Kalax.0022s0200, Kalax.0396s0038, Kalax.0496s0026, Kalax.0147s0047, Kalax.0142s0028, Kalax.0300s0007, Kalax.0165s0061, Kalax.0514s0019, Kalax.0060s0131, Kalax.0100s0003, Kalax.0036s0052, Kalax.0111s0046, Kalax.0267s0043, Kalax.0044s0071, Kalax.0105s0066, Kalax.0477s0025, Kalax.0062s0009, Kalax.1325s0011, Kalax.0040s0010, Kalax.0686s0001, Kalax.0379s0008, Kalax.0319s0039, Kalax.0018s0117,
Kalax.0004s0086, Kalax.0555s0002, Kalax.0148s0039, Kalax.0685s0009, Kalax.0057s0157, Kalax.0176s0006, Kalax.0033s0080, Kalax.0022s0033, Kalax.0364s0012, Kalax.0062s0103, Kalax.0079s0054, Kalax.0014s0128, Kalax.0517s0006, Kalax.0563s0024, Kalax.0012s0055, Kalax.0010s0171, Kalax.1215s0007, Kalax.0034s0086, Kalax.0845s0003, Kalax.0008s0033, Kalax.0351s0047, Kalax.0232s0013, Kalax.0088s0085, Kalax.0181s0022, Kalax.0066s0043,
Kalax.0351s0052, Kalax.0094s0022, Kalax.0015s0021, Kalax.0115s0098, Kalax.0186s0034, Kalax.1074s0010, Kalax.0493s0037, Kalax.0016s0114, Kalax.0031s0036, Kalax.0081s0008, Kalax.0067s0017, Kalax.0196s0015, Kalax.0225s0045, Kalax.0293s0027, Kalax.0214s0017, Kalax.0106s0039, Kalax.0042s0097, Kalax.0899s0003, Kalax.0049s0036, Kalax.0056s0038, Kalax.0002s0023, Kalax.0512s0011, Kalax.0417s0003, Kalax.0925s0010, Kalax.0287s0014,
Kalax.0185s0036, Kalax.0742s0011, Kalax.0026s0117, Kalax.0054s0059, Kalax.0142s0070, Kalax.0979s0011, Kalax.0130s0041, Kalax.0022s0179, Kalax.0092s0047, Kalax.0428s0004, Kalax.0560s0009, Kalax.0023s0080, Kalax.0004s0115, Kalax.0756s0008, Kalax.0060s0025, Kalax.0414s0033, Kalax.0005s0239, Kalax.0250s0012, Kalax.0360s0020, Kalax.0030s0122, Kalax.0950s0006, Kalax.1591s0002, Kalax.0022s0088, Kalax.0359s0021, Kalax.0274s0040,
Kalax.0597s0015, Kalax.0267s0064, Kalax.0097s0074, Kalax.0019s0006, Kalax.0135s0041, Kalax.0302s0049, Kalax.0366s0039, Kalax.0370s0005, Kalax.0395s0010, Kalax.1094s0002, Kalax.0764s0016, Kalax.2834s0001, Kalax.1323s0003, Kalax.0568s0030, Kalax.0958s0008, Kalax.0063s0091, Kalax.0410s0016, Kalax.0925s0014, Kalax.0030s0024, Kalax.0476s0022, Kalax.0597s0016, Kalax.0372s0012, Kalax.0513s0003, Kalax.0006s0082, Kalax.0056s0040,
Kalax.0512s0023, Kalax.0725s0005, Kalax.1469s0001, Kalax.0019s0145, Kalax.0020s0052, Kalax.0251s0019, Kalax.0856s0014, Kalax.0324s0012, Kalax.0464s0013, Kalax.0711s0013, Kalax.0018s0091, Kalax.0862s0014, Kalax.0080s0024, Kalax.0255s0008, Kalax.1063s0002, Kalax.0026s0015, Kalax.0100s0092, Kalax.0040s0120, Kalax.0088s0077, Kalax.0767s0012, Kalax.0355s0032, Kalax.0361s0016, Kalax.0559s0030, Kalax.0213s0031, Kalax.0485s0012,
Kalax.0419s0029, Kalax.0136s0077, Kalax.0527s0008, Kalax.0021s0032, Kalax.0270s0013, Kalax.1952s0001, Kalax.0452s0002, Kalax.0693s0020, Kalax.0015s0106, Kalax.1529s0003, Kalax.0946s0001, Kalax.0232s0040, Kalax.0882s0011, Kalax.0002s0088, Kalax.0029s0064, Kalax.0674s0022, Kalax.1264s0002, Kalax.0297s0035, Kalax.0137s0033, Kalax.0024s0144, Kalax.0022s0164, Kalax.0995s0010, Kalax.0058s0100, Kalax.1362s0002, Kalax.0131s0037,
Kalax.1027s0002, Kalax.0011s0060, Kalax.0846s0015, Kalax.0050s0108, Kalax.0156s0063, Kalax.0026s0031, Kalax.0213s0002, Kalax.0970s0004, Kalax.0019s0048, Kalax.0428s0022, Kalax.0374s0003, Kalax.0381s0016, Kalax.1366s0001, Kalax.0023s0034, Kalax.0080s0025, Kalax.0506s0021, Kalax.0253s0056, Kalax.0552s0003, Kalax.0050s0072, Kalax.0263s0060, Kalax.0112s0096, Kalax.0089s0017, Kalax.0012s0043, Kalax.0146s0002, Kalax.0077s0050,
Kalax.0046s0021, Kalax.0064s0061, Kalax.0355s0016, Kalax.0020s0177, Kalax.0106s0034, Kalax.0016s0180, Kalax.0078s0077, Kalax.0380s0002, Kalax.0082s0070, Kalax.0060s0138, Kalax.0204s0036, Kalax.0007s0029, Kalax.0215s0054, Kalax.0602s0011, Kalax.0608s0032, Kalax.0061s0050, Kalax.0403s0021, Kalax.0040s0012, Kalax.0136s0029, Kalax.0286s0021, Kalax.0034s0084, Kalax.0363s0016, Kalax.0670s0022, Kalax.0814s0007, Kalax.0773s0009,
Kalax.0738s0007, Kalax.0073s0083, Kalax.0009s0212, Kalax.0329s0016, Kalax.0041s0131, Kalax.0038s0079, Kalax.0041s0093, Kalax.0493s0015, Kalax.0044s0041, Kalax.0099s0076, Kalax.0012s0035, Kalax.0118s0035, Kalax.0497s0002, Kalax.0029s0067, Kalax.0380s0004, Kalax.0279s0012, Kalax.0283s0047, Kalax.0057s0001, Kalax.0093s0040, Kalax.0298s0009, Kalax.0920s0008, Kalax.0502s0003, Kalax.0393s0024, Kalax.0253s0042, Kalax.0558s0006,
Kalax.0181s0071, Kalax.1156s0007, Kalax.1529s0001, Kalax.0239s0005, Kalax.0075s0051, Kalax.0027s0062, Kalax.0028s0174, Kalax.0255s0003, Kalax.0327s0042, Kalax.0234s0009, Kalax.0820s0017, Kalax.0011s0052, Kalax.0180s0034, Kalax.0004s0113, Kalax.0415s0024, Kalax.0615s0012, Kalax.0475s0016, Kalax.0010s0194, Kalax.0221s0022, Kalax.0088s0030, Kalax.0204s0046, Kalax.0505s0007, Kalax.0061s0148, Kalax.0920s0005, Kalax.0906s0013,
Kalax.0280s0011, Kalax.1422s0001, Kalax.0135s0029, Kalax.0177s0009, Kalax.0421s0007, Kalax.1068s0004, Kalax.0458s0002, Kalax.0582s0014, Kalax.0363s0045, Kalax.0693s0023, Kalax.0145s0041, Kalax.0852s0010, Kalax.1442s0006, Kalax.0093s0025, Kalax.0534s0001, Kalax.0265s0033, Kalax.0034s0137, Kalax.0063s0093, Kalax.0073s0071, Kalax.0170s0065, Kalax.0608s0027, Kalax.0402s0018, Kalax.0367s0014, Kalax.0063s0002, Kalax.0033s0142,
Kalax.0233s0004, Kalax.0588s0006, Kalax.0024s0160, Kalax.0072s0043, Kalax.0493s0050, Kalax.0283s0036, Kalax.0075s0056, Kalax.0446s0011, Kalax.0128s0032, Kalax.0341s0062, Kalax.0242s0026, Kalax.0018s0146, Kalax.0441s0012, Kalax.0004s0069, Kalax.0051s0030, Kalax.0242s0022, Kalax.1022s0004, Kalax.0977s0012, Kalax.0069s0055, Kalax.0012s0020, Kalax.0056s0142, Kalax.0187s0064, Kalax.0669s0016, Kalax.0232s0018, Kalax.0133s0003,
Kalax.1028s0010, Kalax.0002s0130, Kalax.0870s0004, Kalax.0377s0034, Kalax.0021s0100, Kalax.0531s0017, Kalax.0201s0052, Kalax.1214s0002, Kalax.0296s0045, Kalax.1538s0001, Kalax.0262s0030, Kalax.0408s0044, Kalax.0066s0078, Kalax.0940s0008, Kalax.0001s0134, Kalax.0027s0146, Kalax.0500s0004, Kalax.0061s0076, Kalax.1035s0004, Kalax.0176s0035, Kalax.0102s0011, Kalax.0387s0037, Kalax.0127s0064, Kalax.0026s0140, Kalax.1088s0007,
Kalax.0672s0033, Kalax.0282s0008, Kalax.0182s0069, Kalax.0145s0043, Kalax.0260s0003, Kalax.0264s0016, Kalax.0028s0081, Kalax.0034s0169, Kalax.0192s0044, Kalax.0126s0071, Kalax.0619s0020, Kalax.0039s0047, Kalax.0836s0006, Kalax.0034s0170, Kalax.1451s0004, Kalax.0530s0032, Kalax.0006s0141, Kalax.1132s0003, Kalax.0401s0017, Kalax.0140s0074, Kalax.0145s0032, Kalax.0345s0012, Kalax.1649s0003, Kalax.0028s0190, Kalax.1149s0004,
Kalax.0025s0143, Kalax.0739s0018, Kalax.0781s0017, Kalax.0128s0072, Kalax.0006s0155, Kalax.0567s0011, Kalax.0822s0013, Kalax.0001s0044, Kalax.0066s0071, Kalax.0296s0016, Kalax.0219s0012, Kalax.0009s0105, Kalax.0245s0019, Kalax.0126s0063, Kalax.0082s0007, Kalax.0549s0018, Kalax.0962s0005, Kalax.0078s0089, Kalax.0569s0016, Kalax.0268s0049, Kalax.0011s0099, Kalax.0097s0028, Kalax.0020s0051, Kalax.0088s0064, Kalax.0164s0052,
Kalax.0503s0007, Kalax.0001s0267, Kalax.0705s0007, Kalax.0007s0136, Kalax.0563s0006, Kalax.0204s0048, Kalax.0150s0050, Kalax.0021s0120, Kalax.0576s0015, Kalax.0014s0186, Kalax.0017s0110, Kalax.0027s0070, Kalax.0332s0004, Kalax.1294s0008, Kalax.0055s0057, Kalax.0277s0003, Kalax.0004s0126, Kalax.0103s0014, Kalax.0608s0017, Kalax.0036s0166, Kalax.0181s0004, Kalax.0006s0269, Kalax.0291s0011, Kalax.0284s0041, Kalax.0650s0002,
Kalax.0217s0056, Kalax.0029s0078, Kalax.0087s0065, Kalax.1075s0007, Kalax.0196s0083, Kalax.0011s0119, Kalax.1528s0006, Kalax.2587s0001, Kalax.0672s0010, Kalax.0114s0023, Kalax.0882s0008, Kalax.0222s0024, Kalax.0785s0003, Kalax.0534s0023, Kalax.0451s0051, Kalax.0294s0008, Kalax.0560s0008, Kalax.0104s0049, Kalax.0092s0021, Kalax.0929s0004, Kalax.0261s0026, Kalax.1576s0003, Kalax.0136s0040, Kalax.0019s0057, Kalax.1039s0004,
Kalax.0058s0047, Kalax.0151s0027, Kalax.0557s0015, Kalax.0297s0030, Kalax.0283s0029, Kalax.0358s0003, Kalax.0231s0033, Kalax.0136s0043, Kalax.0022s0054, Kalax.0055s0107, Kalax.1444s0002, Kalax.0179s0073, Kalax.0370s0015, Kalax.0822s0018, Kalax.0595s0001, Kalax.0616s0008, Kalax.0008s0176, Kalax.0558s0027, Kalax.0116s0028, Kalax.0134s0040, Kalax.0417s0007, Kalax.0101s0045, Kalax.1408s0002, Kalax.0478s0006, Kalax.0571s0014,
Kalax.0104s0072, Kalax.0006s0181, Kalax.0747s0026, Kalax.0334s0004, Kalax.0449s0001, Kalax.0147s0007, Kalax.0042s0148, Kalax.1118s0013, Kalax.1369s0003, Kalax.0015s0011, Kalax.0099s0054, Kalax.0012s0171, Kalax.0163s0031, Kalax.0253s0048, Kalax.0008s0202, Kalax.1039s0002, Kalax.0269s0046, Kalax.0237s0051, Kalax.0563s0014, Kalax.0016s0219, Kalax.0015s0130, Kalax.0064s0031, Kalax.2181s0001, Kalax.0004s0102, Kalax.0430s0009,
Kalax.0032s0127, Kalax.0277s0010, Kalax.0244s0037, Kalax.0973s0006, Kalax.0170s0015, Kalax.0176s0016, Kalax.0786s0011, Kalax.0985s0003, Kalax.0348s0007, Kalax.0793s0030, Kalax.1202s0002, Kalax.0107s0009, Kalax.0016s0193, Kalax.0004s0189, Kalax.0061s0074, Kalax.0559s0010, Kalax.0627s0004, Kalax.0345s0030, Kalax.0141s0038, Kalax.0214s0009, Kalax.1235s0006, Kalax.0793s0028, Kalax.0017s0036, Kalax.1135s0005, Kalax.0058s0012,
Kalax.0647s0011, Kalax.0307s0043, Kalax.1278s0002, Kalax.0852s0011, Kalax.0359s0019, Kalax.0167s0057, Kalax.0016s0003, Kalax.1116s0004, Kalax.0002s0203, Kalax.0887s0018, Kalax.0451s0038, Kalax.0669s0008, Kalax.0170s0010, Kalax.0775s0011, Kalax.0119s0049, Kalax.0256s0009, Kalax.0132s0060, Kalax.0005s0284, Kalax.0195s0023, Kalax.0264s0005, Kalax.0001s0211, Kalax.0375s0052, Kalax.0271s0019, Kalax.0405s0022, Kalax.1246s0006
